Plasma lipoprotein remodeling

Organism: Bos taurus
Source: Reactome R-BTA-8963899; GO: plasma lipoprotein particle remodeling (GO:0034369)

Inferred computationally, by protein orthology, from the curated human pathway; names of forms and residue numbers follow that pathway's proteins.

Part of: Lipoprotein metabolism
Contains the pathways:
- LDL remodeling
- HDL remodeling
- Chylomicron remodeling
- Assembly of active LPL and LIPC lipase complexes

Evidence (PubMed): 10488948, 14748717, 14748713

Participating genes (sub-pathways included) (26): A0A3Q1M833, A0A3Q1MPP4, ALB, ANGPTL3, ANGPTL4, ANGPTL8, APOA1, APOA2, APOA4, APOA5, APOB, APOC2, APOC3, APOE, FURIN, LCAT, LIPC, LIPG, LMF1, LMF2, LPL, MTTP, P4HB, PCSK5, PCSK6, PLTP